Pathway: Vitamin B6 metabolism - Paraconexibacter sp. AEG42_29
KEGG pathway parq00750
Organism: Paraconexibacter sp. AEG42_29 (Prokaryotes > Bacteria > Actinomycetota > Paraconexibacter)
Projected from a reference pathway through KEGG orthologs, so not all of it need apply to this organism.
Only part of this genome's gene assignments is listed here.
Class: Metabolism > Metabolism of cofactors and vitamins

Reactions
2-Oxo-3-hydroxy-4-phosphobutanoate <=> O-Phospho-4-hydroxy-L-threonine. O-Phospho-4-hydroxy-L-threonine + 2-Oxoglutarate <=> 2-Oxo-3-hydroxy-4-phosphobutanoate + L-Glutamate (R05085, EC 2.6.1.52). Catalysed by phosphoserine aminotransferase: serC (DSM112329_02372).
Pyridoxine phosphate => Pyridoxal phosphate. Pyridoxine phosphate + Oxygen <=> Hydrogen peroxide + Pyridoxal phosphate (R00278, EC 1.4.3.5). Catalysed by pyridoxamine 5'-phosphate oxidase: pdxH (DSM112329_02552).
D-Ribose 5-phosphate + D-Glyceraldehyde 3-phosphate + L-Glutamine => Pyridoxal phosphate. D-Ribose 5-phosphate + D-Glyceraldehyde 3-phosphate + L-Glutamine <=> Pyridoxal phosphate + L-Glutamate + 3 H2O + Orthophosphate (R10089, EC 4.3.3.6). Catalysed by pyridoxal 5'-phosphate synthase pdxS subunit: pdxS (DSM112329_02720); pyridoxal 5'-phosphate synthase pdxT subunit: pdxT (DSM112329_02719).
Pyridoxine <=> Pyridoxal. Pyridoxine + Oxygen <=> Pyridoxal + Hydrogen peroxide (R01711, EC 1.4.3.5). Catalysed by pyridoxamine 5'-phosphate oxidase: pdxH.
Pyridoxamine phosphate => Pyridoxal phosphate. Pyridoxamine phosphate + H2O + Oxygen <=> Pyridoxal phosphate + Ammonia + Hydrogen peroxide (R00277, EC 1.4.3.5). Catalysed by pyridoxamine 5'-phosphate oxidase: pdxH.
Pyridoxamine <=> Pyridoxal. Pyridoxamine + H2O + Oxygen <=> Pyridoxal + Ammonia + Hydrogen peroxide (R01710, EC 1.4.3.5). Catalysed by pyridoxamine 5'-phosphate oxidase: pdxH.

Modules complete in this genome
Pyridoxal phosphate biosynthesis, R5P + glyceraldehyde-3P + glutamine => pyridoxal-P (M00916)
